Nutrient uptake > metal homeostasis > iron > regulation > iron homeostasis regulator (POPEYE)
Hordeum vulgare, MapMan bin assignment (PLAZA 5.0)

Identifier: 25.4.2.1.4
Parent bin: Nutrient uptake > metal homeostasis > iron > regulation

Genes assigned to this bin (3):
- Horvu_MOREX_2H01G084500
- Horvu_MOREX_2H01G189000
- Horvu_MOREX_4H01G209800
